# Phenylalanine, tyrosine and tryptophan biosynthesis - Celeribacter baekdonensis
KEGG pathway cbak00400
Organism: Celeribacter baekdonensis (Prokaryotes > Bacteria > Alphaproteobacteria > Celeribacter)
Genes are placed on KEGG's reference pathway by orthology. The organism may not use every step.
Only part of this genome's gene assignments is listed here.
Class: Metabolism > Amino acid metabolism

[Reactions]
Phosphoenolpyruvate + D-Erythrose 4-phosphate => 2-Dehydro-3-deoxy-D-arabino-heptonate 7-phosphate. Phosphoenolpyruvate + D-Erythrose 4-phosphate + H2O <=> 2-Dehydro-3-deoxy-D-arabino-heptonate 7-phosphate + Orthophosphate (R01826, EC 2.5.1.54). Catalysed by 3-deoxy-7-phosphoheptulonate synthase: DA792_07845.
3-Dehydroquinate <=> 3-Dehydroshikimate. 3-Dehydroquinate <=> 3-Dehydroshikimate + H2O (R03084, EC 4.2.1.10). Catalysed by 3-dehydroquinate dehydratase II: aroQ (DA792_12680).
Shikimate 3-phosphate <=> 5-O-(1-Carboxyvinyl)-3-phosphoshikimate. Phosphoenolpyruvate + Shikimate 3-phosphate <=> Orthophosphate + 5-O-(1-Carboxyvinyl)-3-phosphoshikimate (R03460, EC 2.5.1.19). Catalysed by 3-phosphoshikimate 1-carboxyvinyltransferase: aroA (DA792_03450).
1-(2-Carboxyphenylamino)-1-deoxy-D-ribulose 5-phosphate <=> Indoleglycerol phosphate. 1-(2-Carboxyphenylamino)-1-deoxy-D-ribulose 5-phosphate <=> Indoleglycerol phosphate + CO2 + H2O (R03508, EC 4.1.1.48). Catalysed by indole-3-glycerol phosphate synthase: DA792_05220.

[Modules complete in this genome]
Shikimate pathway, phosphoenolpyruvate + erythrose-4P => chorismate (M00022)
Tryptophan biosynthesis, chorismate => tryptophan (M00023)
